A KEGG organism pathway
Organism: Phycisphaera mikurensis (Prokaryotes > Bacteria > Planctomycetota > Phycisphaera)
Genes are placed on KEGG's reference pathway by orthology. The organism may not use every step.

Reaction sequence 1
1. L-Serine => O-Acetyl-L-serine. L-Serine + Acetyl-CoA <=> O-Acetyl-L-serine + CoA (R00586, EC 2.3.1.30). Catalysed by serine O-acetyltransferase: PSMK_04010, cysE (PSMK_17640).
2. O-Acetyl-L-serine + Hydrogen sulfide => L-Cysteine. O-Acetyl-L-serine + Hydrogen sulfide <=> L-Cysteine + Acetate (R00897, EC 2.5.1.47). Catalysed by cysteine synthase: cysK (PSMK_02150).

Reaction sequence 2
1. Sulfate <=> Adenylyl sulfate. ATP + Sulfate <=> Diphosphate + Adenylyl sulfate (R00529, EC 2.7.7.4). Catalysed by bifunctional enzyme CysN/CysC: cysNC (PSMK_24350); sulfate adenylyltransferase subunit 2: cysD (PSMK_24360).
2. Adenylyl sulfate => 3'-Phosphoadenylyl sulfate. ATP + Adenylyl sulfate <=> ADP + 3'-Phosphoadenylyl sulfate (R00509, EC 2.7.1.25). Catalysed by adenylylsulfate kinase: cysC (PSMK_00870); bifunctional enzyme CysN/CysC: cysNC.
3. 3'-Phosphoadenylyl sulfate => Sulfite. Thioredoxin + 3'-Phosphoadenylyl sulfate <=> Thioredoxin disulfide + Sulfite + Adenosine 3',5'-bisphosphate (R02021, EC 1.8.4.8). Catalysed by phosphoadenosine phosphosulfate reductase: cysH (PSMK_21210).
4. Sulfite <=> Hydrogen sulfide. Hydrogen sulfide + 3 NADP+ + 3 H2O <=> Sulfite + 3 NADPH + 3 H+ (R00858, EC 1.8.1.2). Catalysed by sulfite reductase (NADPH) flavoprotein alpha-component: cysJ (PSMK_20420).

Further reactions
- 3'-Phosphoadenylyl sulfate => Adenylyl sulfate. 3'-Phosphoadenylyl sulfate + H2O <=> Adenylyl sulfate + Orthophosphate (R00508, EC 3.1.3.7). Catalysed by 3'(2'), 5'-bisphosphate nucleotidase: PSMK_23810.
- Thiosulfate => Sulfite. Thiosulfate + Cyanide ion <=> Sulfite + Thiocyanate (R01931, EC 2.8.1.1). Catalysed by thiosulfate/3-mercaptopyruvate sulfurtransferase: PSMK_13360, PSMK_29630.
- L-Homoserine => O-Succinyl-L-homoserine. Succinyl-CoA + L-Homoserine <=> CoA + O-Succinyl-L-homoserine (R01777, EC 2.3.1.46). Catalysed by homoserine O-acetyltransferase/O-succinyltransferase: metX (PSMK_24690).

The pathway described above: Sulfur metabolism - Phycisphaera mikurensis
KEGG pathway phm00920
Class: Metabolism > Energy metabolism

Modules complete in this genome
- Cysteine biosynthesis, serine => cysteine (M00021)
